(S)-3-hydroxy-3-methylglutaryl-CoA degradation in Hermetia illucens

Class: Metabolic intermediate metabolism. Proteins placed by automatic annotation (unreviewed entries).

Sub-pathway: acetoacetate from (S)-3-hydroxy-3-methylglutaryl-CoA
Step 1 of 1: hydroxymethylglutaryl-CoA lyase (EC 4.1.3.4). Genes: HERILL_LOCUS8263 (A0A7R8UR15)
  (3S)-3-hydroxy-3-methylglutaryl-CoA = acetoacetate + acetyl-CoA [RHEA:24404]
